MACF1: predicted functional interactions
Reactome functional interaction network. Organism: Homo sapiens.

- MACF1 has a predicted functional interaction (classifier score) with CLASP1 (0.94), GSK3B (0.93), TNIK (0.91).